Circadian rhythm - fly - Mandrillus leucophaeus (drill)
KEGG pathway mleu04711
Organism: Mandrillus leucophaeus (drill) (Eukaryotes > Animals > Mammals > Primates)
Projected from a reference pathway through KEGG orthologs, so not all of it need apply to this organism.
Class: Organismal Systems > Environmental adaptation

Circadian rhythm is an internal biological clock, which enables to sustain an approximately 24-hour rhythm in the absence of environmental cues. In the fruit fly Drosophila melanogaster, seven genes that contribute to the central clock function are known: period (per), timeless (tim), Clock (Clk), cycle (cyc), vrille (vri), double-time (dbt), and shaggy (sgg). The core of the circadian clock consists of molecular feedback loops where per and tim gene products (PER and TIM proteins) eventually turn off their own transcription. The CLK/CYC heterodimer activates transcription of per and tim genes, while the PER and TIM repressor proteins accumulate in the cytoplasm. After nuclear entry of PER and TIM, transcription is inhibited by direct binding of the PER/TIM heterodimer to the CLK/CYC heterodimer. This shutoff lasts until the PER and TIM proteins are degraded allowing a new round of transcription to occur.

Interactions and regulation (reference wiring, genes placed by orthology):
  105538880 [CSNK1E] phosphorylates PER2.
  PER2 activates the complex of 105538880 [CSNK1E] + PER2.
  The complex of 105538880 [CSNK1E] + PER2 changes state to the complex of 105538880 [CSNK1E] + PER2.
  The complex of 105538880 [CSNK1E] + PER2 changes state to the complex of 105538880 [CSNK1E] + PER2.
  The complex of 105538880 [CSNK1E] + PER2 inhibits the complex of BMAL1 + CLOCK.
  The complex of BMAL1 + CLOCK induces expression of PER2 and HLF.
  HLF induces expression of CLOCK and BMAL1.
  The complex of LSM12 + ATXN2L/ATXN2 indirectly activates PER2.

Genes:
  CLOCK (105548474): circadian locomoter output cycles protein kaput [K02223; EC 2.3.1.48]
  BMAL1 (105554815): aryl hydrocarbon receptor nuclear translocator-like protein 1 [K02296]
  PER2 (105539844): period circadian protein homolog 2 [K02633]
  GSK3B (105544615): glycogen synthase kinase-3 beta isoform X1 [K03083; EC 2.7.11.26]
  105538880: casein kinase I isoform epsilon [K08960; EC 2.7.11.1]
  HLF (105539118): hepatic leukemia factor [K09057]
  ATXN2L (105541385): ataxin-2-like protein [K23625]
  ATXN2 (105552267): ataxin-2 [K23625]
  LSM12 (105543792): protein LSM12 [K23643]
